Aminoacyl-tRNA synthetases in Bathymodiolus thermophilus thioautotrophic gill symbiont EPR9N

Genome GCF_003711265.1 (Gammaproteobacteria); 22 of 26 orthologous groups present.

- AlaS, Alanyl-tRNA synthetase (COG0013; EC 6.1.1.7): MS2017_RS01580 (WP_122951039.1, 224 aa), MS2017_RS08780 (WP_122951942.1, 866 aa)
  tRNA(Ala) + L-alanine + ATP = L-alanyl-tRNA(Ala) + AMP + diphosphate
- ArgS, Arginyl-tRNA synthetase (COG0018; EC 6.1.1.19): MS2017_RS10280 (WP_122952125.1, 565 aa)
  tRNA(Arg) + L-arginine + ATP = L-arginyl-tRNA(Arg) + AMP + diphosphate
- AspS, Aspartyl-tRNA synthetase (COG0173; EC 6.1.1.12): MS2017_RS07190 (WP_122951766.1, 582 aa)
  tRNA(Asp) + L-aspartate + ATP = L-aspartyl-tRNA(Asp) + AMP + diphosphate
- CysS, Cysteinyl-tRNA synthetase (COG0215; EC 6.1.1.16): MS2017_RS09995 (WP_076982519.1, 462 aa)
  tRNA(Cys) + L-cysteine + ATP = L-cysteinyl-tRNA(Cys) + AMP + diphosphate
- GatA, Asp-tRNAAsn/Glu-tRNAGln amidotransferase A subunit or related amidase (COG0154; EC 6.3.5.7): MS2017_RS07750 (WP_122951833.1, 478 aa)
  L-glutamyl-tRNA(Gln) + L-glutamine + ATP + H2O = L-glutaminyl-tRNA(Gln) + L-glutamate + ADP + phosphate + H(+)
- GatB, Asp-tRNAAsn/Glu-tRNAGln amidotransferase B subunit (COG0064): MS2017_RS07635 (WP_122951813.1, 477 aa)
- GatC, Asp-tRNAAsn/Glu-tRNAGln amidotransferase C subunit (COG0721): MS2017_RS07755 (WP_071564671.1, 94 aa)
- GlyS, Glycyl-tRNA synthetase beta subunit (COG0751; EC 6.1.1.14): MS2017_RS03165 (WP_122951234.1, 678 aa)
  tRNA(Gly) + glycine + ATP = glycyl-tRNA(Gly) + AMP + diphosphate
- GlyQ, Glycyl-tRNA synthetase alpha subunit (COG0752; EC 6.1.1.14): MS2017_RS03040 (WP_122951221.1, 299 aa)
  tRNA(Gly) + glycine + ATP = glycyl-tRNA(Gly) + AMP + diphosphate
- HisS, Histidyl-tRNA synthetase (COG0124; EC 6.1.1.21): MS2017_RS03565 (WP_122951285.1, 421 aa)
  tRNA(His) + L-histidine + ATP = L-histidyl-tRNA(His) + AMP + diphosphate + H(+)
- IleS, Isoleucyl-tRNA synthetase (COG0060; EC 6.1.1.5): MS2017_RS07770 (WP_122951835.1, 922 aa)
  tRNA(Ile) + L-isoleucine + ATP = L-isoleucyl-tRNA(Ile) + AMP + diphosphate
- LeuS, Leucyl-tRNA synthetase (COG0495; EC 6.1.1.4): MS2017_RS00050 (WP_122950858.1, 816 aa)
  tRNA(Leu) + L-leucine + ATP = L-leucyl-tRNA(Leu) + AMP + diphosphate
- LysU, Lysyl-tRNA synthetase (class II) (COG1190; EC 6.1.1.6): MS2017_RS03985 (WP_122951332.1, 497 aa)
  tRNA(Lys) + L-lysine + ATP = L-lysyl-tRNA(Lys) + AMP + diphosphate
- MetG, Methionyl-tRNA synthetase (COG0143; EC 6.1.1.10): MS2017_RS05020 (WP_122951471.1, 668 aa)
  tRNA(Met) + L-methionine + ATP = L-methionyl-tRNA(Met) + AMP + diphosphate
- PheS, Phenylalanyl-tRNA synthetase alpha subunit (COG0016; EC 6.1.1.20): MS2017_RS03870 (WP_071563886.1, 337 aa)
  tRNA(Phe) + L-phenylalanine + ATP = L-phenylalanyl-tRNA(Phe) + AMP + diphosphate + H(+)
- PheT, Phenylalanyl-tRNA synthetase beta subunit (COG0072; EC 6.1.1.20): MS2017_RS03875 (WP_122951319.1, 787 aa)
  tRNA(Phe) + L-phenylalanine + ATP = L-phenylalanyl-tRNA(Phe) + AMP + diphosphate + H(+)
- ProS, Prolyl-tRNA synthetase (COG0442; EC 6.1.1.15): MS2017_RS07615 (WP_071563226.1, 559 aa)
  tRNA(Pro) + L-proline + ATP = L-prolyl-tRNA(Pro) + AMP + diphosphate
- SerS, Seryl-tRNA synthetase (COG0172; EC 6.1.1.11): MS2017_RS00865 (WP_122950951.1, 428 aa)
  (1) tRNA(Ser) + L-serine + ATP = L-seryl-tRNA(Ser) + AMP + diphosphate + H(+). (2) tRNA(Sec) + L-serine + ATP = L-seryl-tRNA(Sec) + AMP + diphosphate + H(+)
- TrpS, Tryptophanyl-tRNA synthetase (COG0180; EC 6.1.1.2): MS2017_RS07855 (WP_122951844.1, 398 aa)
  tRNA(Trp) + L-tryptophan + ATP = L-tryptophyl-tRNA(Trp) + AMP + diphosphate + H(+)
- TyrS, Tyrosyl-tRNA synthetase (COG0162; EC 6.1.1.1): MS2017_RS09680 (WP_122952039.1, 394 aa)
  tRNA(Tyr) + L-tyrosine + ATP = L-tyrosyl-tRNA(Tyr) + AMP + diphosphate + H(+)
- ThrS, Threonyl-tRNA synthetase (COG0441; EC 6.1.1.3): MS2017_RS03850 (WP_071563890.1, 630 aa)
  tRNA(Thr) + L-threonine + ATP = L-threonyl-tRNA(Thr) + AMP + diphosphate + H(+)
- ValS, Valyl-tRNA synthetase (COG0525; EC 6.1.1.9): MS2017_RS05760 (WP_122951559.1, 914 aa)
  tRNA(Val) + L-valine + ATP = L-valyl-tRNA(Val) + AMP + diphosphate
Not found in this genome: AsnS (COG0017), GRS1 (COG0423), LysS (COG1384), SepRS (COG2024)
